Oxidative phosphorylation in Pteropus alecto

Class: Energy metabolism. Proteins placed by automatic annotation (unreviewed entries).

Other members. Genes: PAL_GLEAN10025617 (L5JNZ5), PAL_GLEAN10013465 (L5JPI0), PAL_GLEAN10013514 (L5JVY5), PAL_GLEAN10016072 (L5JX51), PAL_GLEAN10024197 (L5JXL3), PAL_GLEAN10025893 (L5K1K0), PAL_GLEAN10000832 (L5KC40), PAL_GLEAN10024957 (L5KIK7), PAL_GLEAN10011440 (L5KRM0), PAL_GLEAN10000902 (L5KTK8), PAL_GLEAN10010782 (L5KVU1)
